Alanine and Aspartate Metabolism in Enterococcus aquimarinus DSM 17690
Subsystem of EMBL GEMs Enterococcus aquimarinus DSM 17690, a genome-scale metabolic model of Enterococcus aquimarinus DSM 17690. It holds 5 reactions and 7 genes.
The model file names no subsystems; reactions are grouped by the subsystem or pathway that their identifiers have in BiGG, VMH, KEGG or MetaCyc, so a group may be only a fragment of its pathway.

- L-Alanine ⇌ D-Alanine in the cytosol. Alanine racemase (EC 5.1.1.1), encoded by WP_071873933.1.
- 2-Oxoglutarate + L-Alanine ⇌ L-Glutamate + Pyruvate in the cytosol. L-alanine transaminase (EC 2.6.1.2), encoded by WP_071875153.1.
- 2-Oxoglutarate + L-Aspartate ⇌ L-Glutamate + Oxaloacetate in the cytosol. Aspartate transaminase (EC 2.6.1.1), encoded by WP_071874321.1.
- L-Asparagine + H2O → L-Aspartate + Ammonium in the cytosol. L-asparaginase (EC 3.5.1.38), encoded by WP_071874319.1 or WP_071874780.1.
- L-Aspartate + ATP + L-Glutamine + H2O → AMP + L-Asparagine + L-Glutamate + H+ + Diphosphate in the cytosol. Asparagine synthase (glutamine-hydrolysing) (EC 6.3.5.4), encoded by WP_071875168.1 or WP_071875421.1.